Organism: Gloeophyllum trabeum ATCC 11539. Proteins placed by automatic annotation (unreviewed entries).

Sub-pathway: UMP from uridine
Step 1 of 1: uridine/cytidine kinase (EC 2.7.1.48). Genes: GLOTRDRAFT_62763 (S7Q448)
  uridine + ATP = UMP + ADP + H(+) [RHEA:16825]
  cytidine + ATP = CMP + ADP + H(+) [RHEA:24674]

Pathway: UMP biosynthesis via salvage pathway (pyrimidine metabolism) in Gloeophyllum trabeum ATCC 11539.
